Galactose metabolism in Hoeflea marina

Class: Carbohydrate metabolism. Proteins placed by automatic annotation (unreviewed entries).

Member: UDP-glucose 4-epimerase (EC 5.1.3.2). Genes: DFR52_10816 (A0A317PGI4), DFR52_10366 (A0A317PJB3)
  UDP-alpha-D-glucose = UDP-alpha-D-galactose [RHEA:22168]
